EMBL GEMs Acetobacter papayae JCM 25143: Carbohydrates and related molecules
Organism: Acetobacter papayae JCM 25143
5 reactions and 2 genes.
The model file names no subsystems; reactions are grouped by the subsystem or pathway that their identifiers have in BiGG, VMH, KEGG or MetaCyc, so a group may be only a fragment of its pathway.

1. Aldehyde dehydrogenase  propanal  NAD (ALDD3)
   H2O + NAD+ + Propanal => 2 H+ + NADH + Propionate (n-C3:0)  (cytosol)
   Genes: WP_025860010.1

2. Aldehyde dehydrogenase  aminoacetaldehyde  NAD (ALDD31_1)
   H2O + NAD+ + Aminoacetaldehyde => Glycine + H+ + NADH  (cytosol)
   Genes: WP_025860010.1

3. Aldehyde dehydrogenase  hexanal  NAD (ALDD6), EC 1.2.1.3, 1.2.1.36, 1.2.1.48
   H2O + NAD+ + Hexanal => 2 H+ + Hexanoate (n-C6:0) + NADH  (cytosol)
   Genes: WP_025860010.1

4. FORAMD, EC 3.5.1.49
   H2O + Formamide => Formate + Ammonium  (cytosol)
   Genes: WP_025861427.1

5. Methyl cis aconitase (MCA)
   2-Methylcitrate <=> Methylisocitrate  (cytosol)

Genes: WP_025860010.1, WP_025861427.1